Inorganic Ion Transport and Metabolism in Corynebacterium bovis DSM 20582 CIP 54 80
Subsystem of EMBL GEMs Corynebacterium bovis DSM 20582 CIP 54 80, a genome-scale metabolic model of Corynebacterium bovis DSM 20582 CIP 54 80. It holds 21 reactions and 6 genes.
The model file names no subsystems; reactions are grouped by the subsystem or pathway that their identifiers have in BiGG, VMH, KEGG or MetaCyc, so a group may be only a fragment of its pathway.

1. Glycosyl transferase
   Enterochelin + UDPglucose -> H+ + UDP + Enterobactin monoglycosylated  (cytosol)

2. Glycosyl transferase
   UDPglucose + Enterobactin monoglycosylated -> H+ + UDP + Salmochelin-S4  (cytosol)

3. Iron (II) transport via ABC system (periplasm)
   ATP [cytosol] + H2O [cytosol] + Fe2+ [periplasm] -> ADP [cytosol] + Fe2+ [cytosol] + H+ [cytosol] + Phosphate [cytosol]
   Genes: era [WP_010268474_1]

4. Iron (II) transport in via proton symport (periplasm)
   Fe2+ [periplasm] + H+ [periplasm] -> Fe2+ [cytosol] + H+ [cytosol]
   Genes: WP_083825995.1

5. Enterochelin transport (secretion periplasm)
   Enterochelin [periplasm] + H+ [periplasm] -> H+ [cytosol] + Enterochelin [extracellular space]

6. Ferroxidase, EC 1.16.3.1
   4 Fe2+ + 4 H+ + O2 -> 4 Fe3+ + 2 H2O  (periplasm)

7. Magnesium (Mg+2) ABC transporter (ubtake, periplasm), EC 3.6.3.2
   ATP [cytosol] + H2O [cytosol] + Magnesium [periplasm] -> ADP [cytosol] + H+ [cytosol] + Magnesium [cytosol] + Phosphate [cytosol]
   Genes: mgtE [WP_010270500_1]

8. Manganese (Mn+2) transport out via proton antiport (periplasm)
   Mn2+ [cytosol] + H+ [periplasm] -> H+ [cytosol] + Mn2+ [periplasm]
   Genes: WP_083826030.1

9. Ammonia reversible transport (periplasm)
   Ammonium [periplasm] <-> Ammonium [cytosol]
   Genes: none (spontaneous)

10. NO transport (diffusion)
   Nitric oxide [periplasm] <-> Nitric oxide [cytosol]
   Genes: none (spontaneous)

11. O2 transport via diffusion (periplasm)
   O2 [periplasm] <-> O2 [cytosol]
   Genes: none (spontaneous)

12. Phosphate reversible transport via symport (periplasm)
   H+ [periplasm] + Phosphate [periplasm] <-> H+ [cytosol] + Phosphate [cytosol]

13. Salmochelin S4 transport secretion periplasm
   H+ [periplasm] + Salmochelin-S4 [periplasm] -> H+ [cytosol] + Salmochelin-S4 [extracellular space]

14. Cobalt (Co+2) transport out via proton antiport (periplasm)
   Co2+ [cytosol] + H+ [periplasm] -> H+ [cytosol] + Co2+ [periplasm]
   Genes: WP_083826030.1

15. Cobalt transport in via permease (no H+)
   Co2+ [periplasm] -> Co2+ [cytosol]

16. Potassium transport in via proton symport (periplasm)
   H+ [periplasm] + Potassium [periplasm] -> H+ [cytosol] + Potassium [cytosol]
   Genes: CXF46_RS02345 [WP_010271651_1]

17. Potassium transport out via proton antiport (periplasm)
   Potassium [cytosol] + H+ [periplasm] -> H+ [cytosol] + Potassium [periplasm]
   Genes: WP_083825988.1

18. Nickle (Ni+2) transport out via proton antiport (periplasm)
   Nickel [cytosol] + H+ [periplasm] -> H+ [cytosol] + Nickel [periplasm]
   Genes: WP_083826030.1

19. Nickel (+2) transport in via permease (no H+)
   Nickel [periplasm] -> Nickel [cytosol]

20. Zinc (Zn+2) transport out via proton antiport (periplasm)
   Zinc [cytosol] + H+ [periplasm] -> H+ [cytosol] + Zinc [periplasm]
   Genes: WP_083826030.1

21. Zinc transport in via permease (no H+)
   Zinc [periplasm] -> Zinc [cytosol]